A KEGG organism pathway
Organism: Flavobacterium litorale (Prokaryotes > Bacteria > Bacteroidota > Flavobacterium)
Genes are placed on KEGG's reference pathway by orthology. The organism may not use every step.

[Reaction sequence 1 (genes listed for only part of it)]
1. GTP => 2,5-Diamino-6-(5-phospho-D-ribosylamino)pyrimidin-4(3H)-one. GTP + 4 H2O <=> Formate + 2,5-Diamino-6-(5-phospho-D-ribosylamino)pyrimidin-4(3H)-one + 2 Orthophosphate (R00425, EC 3.5.4.25). Catalysed by 3,4-dihydroxy 2-butanone 4-phosphate synthase / GTP cyclohydrolase II: ribB (K1I41_10475).
2. 2,5-Diamino-6-(5-phospho-D-ribosylamino)pyrimidin-4(3H)-one => 5-Amino-6-(5'-phosphoribosylamino)uracil. 2,5-Diamino-6-(5-phospho-D-ribosylamino)pyrimidin-4(3H)-one + H2O <=> 5-Amino-6-(5'-phosphoribosylamino)uracil + Ammonia (R03459, EC 3.5.4.26). Catalysed by diaminohydroxyphosphoribosylaminopyrimidine deaminase / 5-amino-6-(5-phosphoribosylamino)uracil reductase: ribD (K1I41_12405).
3. 5-Amino-6-(5'-phosphoribosylamino)uracil => 5-Amino-6-(5'-phospho-D-ribitylamino)uracil. 5-Amino-6-(5'-phospho-D-ribitylamino)uracil + NADP+ <=> 5-Amino-6-(5'-phosphoribosylamino)uracil + NADPH + H+ (R03458, EC 1.1.1.193). Catalysed by diaminohydroxyphosphoribosylaminopyrimidine deaminase / 5-amino-6-(5-phosphoribosylamino)uracil reductase: ribD.
4. 5-Amino-6-(5'-phospho-D-ribitylamino)uracil => 5-Amino-6-(1-D-ribitylamino)uracil. Reaction R07280. No gene is listed for this step.
5. New starting compound: D-Ribulose 5-phosphate => L-3,4-Dihydroxybutan-2-one 4-phosphate. D-Ribulose 5-phosphate <=> L-3,4-Dihydroxybutan-2-one 4-phosphate + Formate (R07281, EC 4.1.99.12). Catalysed by 3,4-dihydroxy 2-butanone 4-phosphate synthase / GTP cyclohydrolase II: ribB.
6. 5-Amino-6-(1-D-ribitylamino)uracil + L-3,4-Dihydroxybutan-2-one 4-phosphate => 6,7-Dimethyl-8-(D-ribityl)lumazine. 5-Amino-6-(1-D-ribitylamino)uracil + L-3,4-Dihydroxybutan-2-one 4-phosphate <=> 6,7-Dimethyl-8-(D-ribityl)lumazine + 2 H2O + Orthophosphate (R04457, EC 2.5.1.78). Catalysed by 6,7-dimethyl-8-ribityllumazine synthase: ribH (K1I41_00065).
7. 6,7-Dimethyl-8-(D-ribityl)lumazine => Riboflavin. 2 6,7-Dimethyl-8-(D-ribityl)lumazine <=> Riboflavin + 5-Amino-6-(1-D-ribitylamino)uracil (R00066, EC 2.5.1.9). Catalysed by riboflavin synthase: K1I41_02545.
8. Riboflavin => FMN. ATP + Riboflavin <=> ADP + FMN (R00549, EC 2.7.1.26). Catalysed by riboflavin kinase / FMN adenylyltransferase: K1I41_04890.
9. FMN => FAD. ATP + FMN <=> Diphosphate + FAD (R00161, EC 2.7.7.2). Catalysed by riboflavin kinase / FMN adenylyltransferase: K1I41_04890.

Name of this pathway: Riboflavin metabolism - Flavobacterium litorale
KEGG pathway flo00740
Class: Metabolism > Metabolism of cofactors and vitamins
